Vitamins and Cofactor Biosynthesis in Ferrithrix thermotolerans DSM 19514
Subsystem of EMBL GEMs Ferrithrix thermotolerans DSM 19514, a genome-scale metabolic model of Ferrithrix thermotolerans DSM 19514. It holds 5 reactions and 3 genes.
The model file names no subsystems; reactions are grouped by the subsystem or pathway that their identifiers have in BiGG, VMH, KEGG or MetaCyc, so a group may be only a fragment of its pathway.

reaction | equation | compartment | EC | gene rule | PMID
Hydroxymethylpyrimidine kinase (CTP) | 4-Amino-5-hydroxymethyl-2-methylpyrimidine + CTP => 4-Amino-2-methyl-5-phosphomethylpyrimidine + CDP + H+ | cytosol | - | WP_072790785.1 | -
Hydroxymethylpyrimidine kinase (UTP) | 4-Amino-5-hydroxymethyl-2-methylpyrimidine + UTP => 4-Amino-2-methyl-5-phosphomethylpyrimidine + H+ + UDP | cytosol | - | WP_072790785.1 | -
Hydroxymethylpyrimidine kinase (GTP) | 4-Amino-5-hydroxymethyl-2-methylpyrimidine + GTP => 4-Amino-2-methyl-5-phosphomethylpyrimidine + GDP + H+ | cytosol | - | WP_072790785.1 | -
2C-methyl-D-erythritol 2,4 cyclodiphosphate dehydratase | 2-C-methyl-D-erythritol 2,4-cyclodiphosphate + H+ + Ferredoxin (reduced form 4:2) => 1-hydroxy-2-methyl-2-(E)-butenyl 4-diphosphate + H2O + Ferredoxin (oxidized form 4:2) | cytosol | - | WP_084660147.1 | -
Phosphopantothenate-cysteine ligase | D-4'-Phosphopantothenate + CTP + L-Cysteine => N-((R)-4-Phosphopantothenoyl)-L-cysteine + CDP + H+ + Phosphate | cytosol | 6.3.2.5 | WP_084660117.1 | -

Genes: WP_072790785.1, WP_084660147.1, WP_084660117.1